# Glycerophospholipid metabolism - Tenacibaculum retecalamus
KEGG pathway trt00564
Organism: Tenacibaculum retecalamus (Prokaryotes > Bacteria > Bacteroidota > Tenacibaculum)
Genes are placed on KEGG's reference pathway by orthology. The organism may not use every step.
Only part of this genome's gene assignments is listed here.
Class: Metabolism > Lipid metabolism

[Phosphatidylethanolamine (PE) biosynthesis, PA => PS => PE (module M00093, complete in this genome)]
Step 1: Phosphatidate => CDP-diacylglycerol. CTP + Phosphatidate <=> Diphosphate + CDP-diacylglycerol (R01799, EC 2.7.7.41). Catalysed by phosphatidate cytidylyltransferase: PG912_04885.
Step 2: CDP-diacylglycerol => Phosphatidylserine. CDP-diacylglycerol + L-Serine <=> CMP + Phosphatidylserine (R01800, EC 2.7.8.8). Catalysed by CDP-diacylglycerol---serine O-phosphatidyltransferase: PG912_07165.
Step 3: Phosphatidylserine => Phosphatidylethanolamine. Phosphatidylserine <=> Phosphatidylethanolamine + CO2 (R02055, EC 4.1.1.65). Catalysed by phosphatidylserine decarboxylase: asd (PG912_10725).

[Further reactions]
- 1,2-Diacyl-sn-glycerol => Phosphatidate. ATP + 1,2-Diacyl-sn-glycerol <=> ADP + Phosphatidate (R02240, EC 2.7.1.107). Catalysed by diacylglycerol kinase (ATP): PG912_09230.
- sn-Glycero-3-phosphocholine => sn-Glycerol 3-phosphate + Choline. sn-Glycero-3-phosphocholine + H2O <=> Choline + sn-Glycerol 3-phosphate (R01030, EC 3.1.4.46). Catalysed by glycerophosphoryl diester phosphodiesterase: glpQ (PG912_00800).
- sn-Glycerol 3-phosphate <=> Glycerone phosphate. sn-Glycerol 3-phosphate + NAD+ <=> Glycerone phosphate + NADH + H+ (R00842, EC 1.1.1.94). Catalysed by glycerol-3-phosphate dehydrogenase (NAD(P)+): PG912_13590.
- 1-Acyl-sn-glycerol 3-phosphate => Phosphatidate. Phosphatidate + CoA <=> 1-Acyl-sn-glycerol 3-phosphate + Acyl-CoA (R02241, EC 2.3.1.51). Catalysed by 1-acyl-sn-glycerol-3-phosphate acyltransferase: PG912_12995, PG912_13040.
- sn-Glycerol 3-phosphate <=> Glycerone phosphate. sn-Glycerol 3-phosphate + NADP+ <=> Glycerone phosphate + NADPH + H+ (R00844, EC 1.1.1.94). Catalysed by glycerol-3-phosphate dehydrogenase (NAD(P)+): PG912_13590.
- sn-Glycerol 3-phosphate <=> Glycerone phosphate. sn-Glycerol 3-phosphate + FAD <=> Glycerone phosphate + FADH2 (R00848, EC 1.1.5.3). Catalysed by glycerol-3-phosphate dehydrogenase: PG912_13570.
- sn-Glycero-3-phosphoethanolamine => Ethanolamine + sn-Glycerol 3-phosphate. sn-Glycero-3-phosphoethanolamine + H2O <=> Ethanolamine + sn-Glycerol 3-phosphate (R01470, EC 3.1.4.46). Catalysed by glycerophosphoryl diester phosphodiesterase: glpQ.

[Modules complete in this genome]
- Phosphatidylethanolamine (PE) biosynthesis, PA => PS => PE (M00093)
